Pathway: Cyanoamino acid metabolism - Aeromonas rivipollensis
KEGG pathway arv00460
Organism: Aeromonas rivipollensis (Prokaryotes > Bacteria > other Gammaproteobacteria > Aeromonas)
The steps and any description are KEGG's general ones. This genome's genes are matched to them by orthology.
Class: Metabolism > Metabolism of other amino acids

Reactions:
L-Aspartate => L-Asparagine. ATP + L-Aspartate + Ammonia <=> AMP + Diphosphate + L-Asparagine (R00483, EC 6.3.1.1). Catalysed by aspartate--ammonia ligase: C7N77_05425.
L-Asparagine => L-Aspartate. L-Asparagine + H2O <=> L-Aspartate + Ammonia (R00485, EC 3.5.1.1). Catalysed by L-asparaginase: C7N77_06650, C7N77_20125.
3-Cyano-L-alanine => gamma-Glutamyl-beta-cyanoalanine. 3-Cyano-L-alanine + L-Glutamate <=> gamma-Glutamyl-beta-cyanoalanine + H2O (R03970, EC 2.3.2.2). Catalysed by gamma-glutamyltranspeptidase / glutathione hydrolase: ggt (C7N77_10085).
3-Aminopropiononitrile => gamma-Glutamyl-beta-aminopropiononitrile. 3-Aminopropiononitrile + L-Glutamate <=> gamma-Glutamyl-beta-aminopropiononitrile + H2O (R03971, EC 2.3.2.2). Catalysed by gamma-glutamyltranspeptidase / glutathione hydrolase: ggt.
Dhurrin => (S)-4-Hydroxymandelonitrile. Dhurrin + H2O <=> (S)-4-Hydroxymandelonitrile + beta-D-Glucose (R10035, EC 3.2.1.21). Catalysed by beta-glucosidase: C7N77_14950.
Glycine <=> L-Serine. 5,10-Methylenetetrahydrofolate + Glycine + H2O <=> Tetrahydrofolate + L-Serine (R00945, EC 2.1.2.1). Catalysed by glycine hydroxymethyltransferase: glyA (C7N77_19985).
Prunasin => Mandelonitrile. Prunasin + H2O <=> Mandelonitrile + D-Glucose (R02558, EC 3.2.1.21). Catalysed by beta-glucosidase: C7N77_14950.
Amygdalin => Prunasin. Prunasin + D-Glucose <=> Amygdalin + H2O (R02985, EC 3.2.1.21). Catalysed by beta-glucosidase: C7N77_14950.
Lotaustralin => (2R)-2-Hydroxy-2-methylbutanenitrile. Lotaustralin + H2O <=> (2R)-2-Hydroxy-2-methylbutanenitrile + beta-D-Glucose (R10039, EC 3.2.1.21). Catalysed by beta-glucosidase: C7N77_14950.
Linamarin => Acetone cyanohydrin. Linamarin + H2O <=> Acetone cyanohydrin + beta-D-Glucose (R10040, EC 3.2.1.21). Catalysed by beta-glucosidase: C7N77_14950.
